L-threonine degradation via oxydo-reductase pathway in Natronospirillum operosum

Class: Amino-acid degradation. Proteins placed by automatic annotation (unreviewed entries).

Sub-pathway: glycine from L-threonine
Step 1 of 2: L-threonine 3-dehydrogenase (EC 1.1.1.103). Genes: tdh (E4656_18285, A0A4Z0W2S2)
  L-threonine + NAD(+) = (2S)-2-amino-3-oxobutanoate + NADH + H(+) [RHEA:13161]
Step 2 of 2: glycine C-acetyltransferase (EC 2.3.1.29). Genes: kbl (E4656_18290, A0A4Z0WBL3)
  glycine + acetyl-CoA = (2S)-2-amino-3-oxobutanoate + CoA [RHEA:20736]
